# Phosphonate and phosphinate metabolism - Volvox carteri f. nagariensis
KEGG pathway vcn00440
Organism: Volvox carteri f. nagariensis (Eukaryotes > Plants > Green algae > Chlorophyceae)
The steps and any description are KEGG's general ones. This genome's genes are matched to them by orthology.
Class: Metabolism > Metabolism of other amino acids

[Reactions]
- 2-Aminoethylphosphonate => CMP-2-aminoethylphosphonate. CTP + 2-Aminoethylphosphonate <=> Diphosphate + CMP-2-aminoethylphosphonate (R04247, EC 2.7.7.14). Catalysed by ethanolamine-phosphate cytidylyltransferase: VOLCADRAFT_109104.
- CMP-2-aminoethylphosphonate => Diacylglyceryl-2-aminoethylphosphonate. CMP-2-aminoethylphosphonate + 1,2-Diacyl-sn-glycerol <=> CMP + Diacylglyceryl-2-aminoethylphosphonate (R04920, EC 2.7.8.1). Catalysed by ethanolaminephosphotransferase: VOLCADRAFT_60754.
